Organism: Agrococcus jenensis. Proteins placed by automatic annotation (unreviewed entries).

Sub-pathway: UDP-alpha-D-glucuronate from UDP-alpha-D-glucose
Step 1 of 1: UDP-glucose 6-dehydrogenase (EC 1.1.1.22). Genes: EDD26_1635 (A0A3N2ATA2)
  UDP-alpha-D-glucose + 2 NAD(+) + H2O = UDP-alpha-D-glucuronate + 2 NADH + 3 H(+) [RHEA:23596]

Pathway: UDP-alpha-D-glucuronate biosynthesis (nucleotide-sugar biosynthesis) in Agrococcus jenensis.
